Heme biosynthesis in Lawsonia intracellularis N343

Genome GCF_000331715.1 (Thermodesulfobacteriota); 9 of 14 orthologous groups present.

- GlnS, Glutamyl-tRNA synthetase (COG0008; EC 6.1.1.17): LAW_RS02535 (WP_011526546.1, 465 aa), LAW_RS02700 (WP_011526577.1, 565 aa)
  tRNA(Glu) + L-glutamate + ATP = L-glutamyl-tRNA(Glu) + AMP + diphosphate
- HemA, Glutamyl-tRNA reductase (COG0373; EC 1.2.1.70): LAW_RS01785 (WP_041817038.1, 430 aa)
  (S)-4-amino-5-oxopentanoate + tRNA(Glu) + NADP(+) = L-glutamyl-tRNA(Glu) + NADPH + H(+)
- HemL, Glutamate-1-semialdehyde aminotransferase (COG0001; EC 5.4.3.8): LAW_RS04935 (WP_011526989.1, 430 aa)
  (S)-4-amino-5-oxopentanoate = 5-aminolevulinate
- HemB, Delta-aminolevulinic acid dehydratase (porphobilinogen synthase) (COG0113; EC 4.2.1.24): LAW_RS01140 (WP_011526287.1, 332 aa)
  2 5-aminolevulinate = porphobilinogen + 2 H2O + H(+)
- HemC, Porphobilinogen deaminase (COG0181; EC 2.5.1.61): LAW_RS05525 (WP_011527094.1, 309 aa)
  4 porphobilinogen + H2O = hydroxymethylbilane + 4 NH4(+)
- HemD, Uroporphyrinogen-III synthase (COG1587; EC 4.2.1.75): LAW_RS00645 (WP_011526200.1, 503 aa)
  hydroxymethylbilane = uroporphyrinogen III + H2O
- HemN, Coproporphyrinogen III oxidase, SAM-dependent (COG0635; EC 1.3.98.3): LAW_RS04465 (WP_011526900.1, 397 aa)
  coproporphyrinogen III + 2 S-adenosyl-L-methionine = protoporphyrinogen IX + 2 5'-deoxyadenosine + 2 L-methionine + 2 CO2
- HemY, Protoporphyrinogen IX oxidase (COG1232; EC 1.3.3.4): LAW_RS01615 (WP_011526376.1, 526 aa)
  protoporphyrinogen IX + 3 O2 = protoporphyrin IX + 3 H2O2
- CysG2, Siroheme synthase (precorrin-2 oxidase/ferrochelatase domain) (COG1648; EC 1.3.1.76): LAW_RS01775 (WP_011526405.1, 225 aa)
  precorrin-2 + NAD(+) = sirohydrochlorin + NADH + 2 H(+)
Not found in this genome: HemE (COG0407), HemF (COG0408), FldA (COG0716), HemJ (COG1981), HemH (COG0276)
